Glycolysis in [Pasteurella] mairii

Class: Carbohydrate degradation. Proteins placed by automatic annotation (unreviewed entries).

Sub-pathway: D-glyceraldehyde 3-phosphate and glycerone phosphate from D-glucose
Step 2 of 4: glucose-6-phosphate isomerase (EC 5.3.1.9). Genes: pgi (NCTC10699_01070, A0A379B4P5)
  alpha-D-glucose 6-phosphate = beta-D-fructose 6-phosphate [RHEA:11816]
Step 3 of 4: 6-phosphofructokinase (EC 2.7.1.11). Genes: pfkA (NCTC10699_00071, A0A379B1V4)
  beta-D-fructose 6-phosphate + ATP = beta-D-fructose 1,6-bisphosphate + ADP + H(+) [RHEA:16109]
Step 4 of 4: fructose-bisphosphate aldolase (EC 4.1.2.13). Genes: fba (NCTC10699_01789, A0A379B7C8)
  beta-D-fructose 1,6-bisphosphate = D-glyceraldehyde 3-phosphate + dihydroxyacetone phosphate [RHEA:14729]

Sub-pathway: D-glyceraldehyde 3-phosphate from glycerone phosphate
Step 1 of 1: triose-phosphate isomerase (EC 5.3.1.1). Genes: tpiA1 (NCTC10699_01940, A0A379B881)
  D-glyceraldehyde 3-phosphate = dihydroxyacetone phosphate [RHEA:18585]

Sub-pathway: pyruvate from D-glyceraldehyde 3-phosphate
Step 2 of 5: phosphoglycerate kinase (EC 2.7.2.3). Genes: pgk (NCTC10699_01790, A0A379B782)
  (2R)-3-phosphoglycerate + ATP = (2R)-3-phospho-glyceroyl phosphate + ADP [RHEA:14801]
Step 3 of 5: phosphoglycerate mutase (2,3-diphosphoglycerate-dependent) (EC 5.4.2.11); phosphoglycerate mutase (2,3-diphosphoglycerate-independent) (EC 5.4.2.12). Genes: gpmA (NCTC10699_02025, A0A379B720)
  (2R)-2-phosphoglycerate = (2R)-3-phosphoglycerate [RHEA:15901]
Step 4 of 5: phosphopyruvate hydratase (EC 4.2.1.11). Genes: eno (NCTC10699_02199, A0A379B8G8)
  (2R)-2-phosphoglycerate = phosphoenolpyruvate + H2O [RHEA:10164]
Step 5 of 5: pyruvate kinase (EC 2.7.1.40). Genes: pykA (NCTC10699_00886, A0A379B3R6)
  pyruvate + ATP = phosphoenolpyruvate + ADP + H(+) [RHEA:18157]
